Organism: Curtobacterium flaccumfaciens. Proteins placed by automatic annotation (unreviewed entries).

Sub-pathway: D-glyceraldehyde 3-phosphate and glycerone phosphate from D-glucose
Step 2 of 4: glucose-6-phosphate isomerase (EC 5.3.1.9). Genes: pgi (EDF64_107154, A0A4R6DG99), pgi (EDF64_104103, A0A4R6DIX6)
  alpha-D-glucose 6-phosphate = beta-D-fructose 6-phosphate [RHEA:11816]
Step 3 of 4: 6-phosphofructokinase (EC 2.7.1.11). Genes: pfkA (EDF64_10553, A0A4R6DHQ0)
  beta-D-fructose 6-phosphate + ATP = beta-D-fructose 1,6-bisphosphate + ADP + H(+) [RHEA:16109]
Step 4 of 4: fructose-bisphosphate aldolase (EC 4.1.2.13). Genes: EDF64_101302 (A0A4R6DNI0)
  beta-D-fructose 1,6-bisphosphate = D-glyceraldehyde 3-phosphate + dihydroxyacetone phosphate [RHEA:14729]

Sub-pathway: D-glyceraldehyde 3-phosphate from glycerone phosphate
Step 1 of 1: triose-phosphate isomerase (EC 5.3.1.1). Genes: EDF64_105119 (A0A4R6DI18), tpiA (EDF64_104109, A0A4R6DJ28), EDF64_11913 (A0A4V3BKD5)
  D-glyceraldehyde 3-phosphate = dihydroxyacetone phosphate [RHEA:18585]

Sub-pathway: pyruvate from D-glyceraldehyde 3-phosphate
Step 2 of 5: phosphoglycerate kinase (EC 2.7.2.3). Genes: pgk (EDF64_104110, A0A4R6DKL1)
  (2R)-3-phosphoglycerate + ATP = (2R)-3-phospho-glyceroyl phosphate + ADP [RHEA:14801]
Step 3 of 5: phosphoglycerate mutase (2,3-diphosphoglycerate-dependent) (EC 5.4.2.11); phosphoglycerate mutase (2,3-diphosphoglycerate-independent) (EC 5.4.2.12). Genes: gpmA (EDF64_105212, A0A4R6DI94), gpmA (EDF64_10357, A0A4R6DJY8)
  (2R)-2-phosphoglycerate = (2R)-3-phosphoglycerate [RHEA:15901]
Step 4 of 5: phosphopyruvate hydratase (EC 4.2.1.11). Genes: eno (EDF64_105208, A0A4R6DID2), eno (EDF64_101333, A0A4R6DNK4)
  (2R)-2-phosphoglycerate = phosphoenolpyruvate + H2O [RHEA:10164]
Step 5 of 5: pyruvate kinase (EC 2.7.1.40). Genes: EDF64_104136 (A0A4R6DJ89)
  pyruvate + ATP = phosphoenolpyruvate + ADP + H(+) [RHEA:18157]

Pathway: glycolysis (carbohydrate degradation) in Curtobacterium flaccumfaciens.
